One subsystem of EMBL GEMs Eubacterium xylanophilum ATCC 35991, a genome-scale metabolic model of Eubacterium xylanophilum ATCC 35991: 6 reactions and 2 genes.
The model file names no subsystems; reactions are grouped by the subsystem or pathway that their identifiers have in BiGG, VMH, KEGG or MetaCyc, so a group may be only a fragment of its pathway.

- 2-Dehydro-D-gluconate [extracellular space] ⇌ 2-Dehydro-D-gluconate [periplasm]. Ketogluconate transport via diffusion  extracellular to periplasm, no gene assigned.
- Chromate [extracellular space] ⇌ Chromate [periplasm]. Cromate transport via diffusion (extracellular to periplasm), encoded by WP_026835636.1.
- 4-Hydroxyphenylacetate [extracellular space] ⇌ 4-Hydroxyphenylacetate [periplasm]. 4-hydroxyphenylacetate transport via diffusion (extracellular to periplasm), encoded by WP_026834871.1.
- Nitrogen [extracellular space] ⇌ Nitrogen [periplasm]. Nitrogen exchange, diffusion (extra-organism to periplasm), encoded by WP_026835636.1.
- Toluene [extracellular space] ⇌ Toluene [periplasm]. Toluene  outer membrane porin transport, encoded by WP_026835636.1.
- Tetradecenoate (n-C14:1) [extracellular space] → Tetradecenoate (n-C14:1) [periplasm]. Tetradecenoate transport via facilitated irreversible diffusion (extracellular to periplasm), no gene assigned.

Genes: WP_026835636.1, WP_026834871.1

Subsystem: Transport, Outer Membrane